Terpenoid backbone biosynthesis in Tatumella ptyseos ATCC 33301
Subsystem of AGORA2 Tatumella ptyseos ATCC 33301, a genome-scale metabolic model of Tatumella ptyseos ATCC 33301, version 2.01. It holds 13 reactions and 7 genes.

- Glyceraldehyde 3-phosphate + H+ + Pyruvate → CO2 + 1-deoxy-D-xylulose 5-phosphate in the cytosol. 1-deoxy-D-xylulose 5-phosphate synthase (EC 4.1.3.37), encoded by g.206562.CDS.664.
- 1-deoxy-D-xylulose 5-phosphate + H+ + NADPH ⇌ 2-C-methyl-D-erythritol 4-phosphate + NADP+ in the cytosol. 1-deoxy-D-xylulose reductoisomerase, reversible (EC 1.1.1.267), encoded by g.206562.CDS.1624.
- 2-C-methyl-D-erythritol 4-phosphate + CTP + H+ → 4-(cytidine 5-diphospho)-2-C-methyl-D-erythritol + Diphosphate in the cytosol. 2-C-methyl-D-erythritol 4-phosphate cytidylyltransferase (EC 2.7.7.60), encoded by g.206562.CDS.321.
- 4-(cytidine 5-diphospho)-2-C-methyl-D-erythritol + ATP → 2-phospho-4-(cytidine 5-diphospho)-2-C-methyl-D-erythritol + ADP + H+ in the cytosol. 4-(cytidine 5-diphospho)-2-C-methyl-D-erythritol kinase (EC 2.7.1.148), encoded by g.206562.CDS.3222.
- 2-phospho-4-(cytidine 5-diphospho)-2-C-methyl-D-erythritol → 2-C-methyl-D-erythritol 2,4-cyclodiphosphate + CMP in the cytosol. 2-C-methyl-D-erythritol 2,4-cyclodiphosphate synthase (EC 4.6.1.12), encoded by g.206562.CDS.160.
- 2-C-methyl-D-erythritol 2,4-cyclodiphosphate + NADH → 1-hydroxy-2-methyl-2-(E)-butenyl 4-diphosphate + H2O + NAD+ in the cytosol. 2C-methyl-D-erythritol 2,4 cyclodiphosphate dehydratase (EC 1.17.7.1), encoded by g.206562.CDS.2776.
- 1-hydroxy-2-methyl-2-(E)-butenyl 4-diphosphate + H+ + NADH → Dimethylallyl diphosphate + H2O + NAD+ in the cytosol. 1-hydroxy-2-methyl-2-(E)-butenyl 4-diphosphate reductase (dmpp) (EC 1.17.1.2), encoded by g.206562.CDS.675.
- 1-hydroxy-2-methyl-2-(E)-butenyl 4-diphosphate + H+ + NADPH ⇌ Dimethylallyl diphosphate + H2O + NADP+ in the cytosol. 4-hydroxy-3-methylbut-2-enyl diphosphate reductase (NADP), reversible (EC 1.17.1.2), encoded by g.206562.CDS.675.
- 1-hydroxy-2-methyl-2-(E)-butenyl 4-diphosphate + H+ + NADH → H2O + Isopentenyl diphosphate + NAD+ in the cytosol. 1-hydroxy-2-methyl-2-(E)-butenyl 4-diphosphate reductase (ipdp) (EC 1.17.1.2), encoded by g.206562.CDS.675.
- all-trans-Heptaprenyl diphosphate + Isopentenyl diphosphate → all-trans-Octaprenyl diphosphate + Diphosphate in the cytosol. all-trans-Heptaprenyltransferase (EC 2.5.1.90), no gene assigned.
- all-trans-Hexaprenyl diphosphate + Isopentenyl diphosphate → all-trans-Heptaprenyl diphosphate + Diphosphate in the cytosol. trans-hexaprenyltranstransferase (EC 2.5.1.30), no gene assigned.
- Farnesyl diphosphate + 3 Isopentenyl diphosphate → all-trans-Hexaprenyl diphosphate + 3 Diphosphate in the cytosol. Hexaprenyl-pyrophosphate-synthase (EC 2.5.1.83), no gene assigned.
- 1-hydroxy-2-methyl-2-(E)-butenyl 4-diphosphate + H+ + NADPH → H2O + Isopentenyl diphosphate + NADP+ in the cytosol. isopentenyl-diphosphateNAD(P)+ oxidoreductase (EC 1.17.1.2), encoded by g.206562.CDS.675.

Genes: g.206562.CDS.3222, g.206562.CDS.675, g.206562.CDS.1624, g.206562.CDS.664, g.206562.CDS.2776, g.206562.CDS.160, g.206562.CDS.321